NAD(+) biosynthesis in Streptohalobacillus salinus

Class: Cofactor biosynthesis. Proteins placed by automatic annotation (unreviewed entries).

Sub-pathway: iminoaspartate from L-aspartate (oxidase route)
Step 1 of 1: L-aspartate oxidase (EC 1.4.3.16). Genes: DES38_10528 (A0A2V3WRS8)
  L-aspartate + O2 = iminosuccinate + H2O2 [RHEA:25876]

Sub-pathway: nicotinate D-ribonucleotide from nicotinate
Step 1 of 1: nicotinate phosphoribosyltransferase (EC 6.3.4.21); nicotinate-nucleotide diphosphorylase (carboxylating) (EC 2.4.2.19). Genes: DES38_11437 (A0A2V3W4R7)
  5-phospho-alpha-D-ribose 1-diphosphate + nicotinate + ATP + H2O = nicotinate beta-D-ribonucleotide + ADP + phosphate + diphosphate [RHEA:36163]
  nicotinate beta-D-ribonucleotide + CO2 + diphosphate = quinolinate + 5-phospho-alpha-D-ribose 1-diphosphate + 2 H(+) [RHEA:12733]

Sub-pathway: quinolinate from iminoaspartate
Step 1 of 1: quinolinate synthase (EC 2.5.1.72). Genes: nadA (DES38_10526, A0A2V3WAH4)
  iminosuccinate + dihydroxyacetone phosphate = quinolinate + phosphate + 2 H2O + H(+) [RHEA:25888]

Sub-pathway: nicotinate D-ribonucleotide from quinolinate
Step 1 of 1: nicotinate-nucleotide diphosphorylase (carboxylating) (EC 2.4.2.19). Genes: DES38_10527 (A0A2V3WE91)
  nicotinate beta-D-ribonucleotide + CO2 + diphosphate = quinolinate + 5-phospho-alpha-D-ribose 1-diphosphate + 2 H(+) [RHEA:12733]

Sub-pathway: deamido-NAD(+) from nicotinate D-ribonucleotide
Step 1 of 1: nicotinate-nucleotide adenylyltransferase (EC 2.7.7.18). Genes: nadD (DES38_10426, A0A2V3WBT7)
  nicotinate beta-D-ribonucleotide + ATP + H(+) = deamido-NAD(+) + diphosphate [RHEA:22860]

Sub-pathway: NAD(+) from deamido-NAD(+) (ammonia route)
Step 1 of 1: NAD(+) synthase (EC 6.3.1.5). Genes: nadE (DES38_10821, A0A2V3W7A2)
  deamido-NAD(+) + NH4(+) + ATP = AMP + diphosphate + NAD(+) + H(+) [RHEA:21188]
